Ubiquinone biosynthesis in Paraglaciecola psychrophila 170

Genome GCF_000347635.1 (Gammaproteobacteria); 6 of 9 orthologous groups present.

- UbiC, Chorismate lyase (COG3161; EC 4.1.3.40): C427_RS00455 (WP_226991256.1, 188 aa)
- UbiA, 4-hydroxybenzoate polyprenyltransferase (COG0382; EC 2.5.1.39): C427_RS00460 (WP_007641946.1, 296 aa)
- UbiH, 2-polyprenyl-6-methoxyphenol hydroxylase (COG0654; EC 1.14.13.240): C427_RS03350 (WP_226991284.1, 400 aa), C427_RS03675 (WP_201765507.1, 511 aa), C427_RS03875 (WP_007640823.1, 404 aa), C427_RS13625 (WP_007638609.1, 393 aa)
- AarF, Probable protein kinase of UbiI (COG0661): C427_RS00760 (WP_015430261.1, 543 aa), C427_RS10645 (WP_007637325.1, 438 aa)
- UbiG, 2-polyprenyl-6-hydroxyphenol methylase (COG2227; EC 2.1.1.222): C427_RS03345 (WP_007642833.1, 704 aa), C427_RS10425 (WP_007637254.1, 238 aa), C427_RS11665 (WP_007635508.1, 254 aa), C427_RS13900 (WP_015430968.1, 200 aa), C427_RS15455 (WP_226991140.1, 233 aa)
- COQ7, Demethoxyubiquinone hydroxylase (COG2941; EC 1.14.99.60): C427_RS05130 (WP_007634636.1, 186 aa)
Not found in this genome: UbiD (COG0043), UbiX (COG0163), COQ4 (COG5031)
